Organism: Setaria viridis
Source: MapMan bin assignment (PLAZA 5.0)

Genes assigned to this bin (1):
- LOC117851359 (GDP-mannose 4,6 dehydratase 1)

MapMan bin: Carbohydrate metabolism > nucleotide sugar biosynthesis > GDP-L-fucose biosynthesis > de novo biosynthesis > GDP-D-mannose 4,6-dehydratase (MUR1)
Identifier: 3.13.2.1.1
Parent bin: Carbohydrate metabolism > nucleotide sugar biosynthesis > GDP-L-fucose biosynthesis > de novo biosynthesis
